A KEGG organism pathway
Organism: Secundilactobacillus malefermentans (Prokaryotes > Bacteria > Bacilli > Secundilactobacillus)
Genes are placed on KEGG's reference pathway by orthology. The organism may not use every step.
Only part of this genome's gene assignments is listed here.

## Reactions
Hexanoyl-CoA => trans-Hex-2-enoyl-CoA. Hexanoyl-CoA + FAD <=> trans-Hex-2-enoyl-CoA + FADH2 (R04751, EC 1.3.8.1). Catalysed by butyryl-CoA dehydrogenase: FGL90_03415.
3-Oxohexanoyl-CoA <=> Butanoyl-CoA + Acetyl-CoA. Acetyl-CoA + Butanoyl-CoA <=> CoA + 3-Oxohexanoyl-CoA (R01177, EC 2.3.1.9). Catalysed by acetyl-CoA C-acetyltransferase: FGL90_04935, FGL90_07890.
Butanoyl-CoA => Crotonoyl-CoA. Butanoyl-CoA + FAD <=> FADH2 + Crotonoyl-CoA (R01175, EC 1.3.8.1). Catalysed by butyryl-CoA dehydrogenase: FGL90_03415.
Acetoacetyl-CoA <=> Acetyl-CoA. 2 Acetyl-CoA <=> CoA + Acetoacetyl-CoA (R00238, EC 2.3.1.9). Catalysed by acetyl-CoA C-acetyltransferase: FGL90_04935, FGL90_07890.
Primary alcohol <=> Aldehyde. Primary alcohol + NAD+ <=> Aldehyde + NADH + H+ (R00623, EC 1.1.1.1). Catalysed by acetaldehyde dehydrogenase / alcohol dehydrogenase: adhE (FGL90_05105); alcohol dehydrogenase, propanol-preferring: adhP (FGL90_00135), FGL90_02230.
Oxidized rubredoxin => Reduced rubredoxin. 2 Reduced rubredoxin + NAD+ + H+ <=> 2 Oxidized rubredoxin + NADH (R02000, EC 1.18.1.3). Catalysed by 3-phenylpropionate/trans-cinnamate dioxygenase ferredoxin reductase component: FGL90_10045.

Name of this pathway: Fatty acid degradation - Secundilactobacillus malefermentans
KEGG pathway lmae00071
Class: Metabolism > Lipid metabolism
